FAD biosynthesis in Gordonibacter urolithinfaciens

Class: Cofactor biosynthesis. Proteins placed by automatic annotation (unreviewed entries).

Sub-pathway: FAD from FMN
Step 1 of 1: FAD synthase (EC 2.7.7.2); riboflavin kinase (EC 2.7.1.26). Genes: ribF (GO738_15615, A0A6N8ILX4)
  FMN + ATP + H(+) = FAD + diphosphate [RHEA:17237]
  riboflavin + ATP = FMN + ADP + H(+) [RHEA:14357]
